Na+-translocating Fd:NADH oxidoreductase in Catenovulum sediminis WS1-A

Genome GCF_007289895.1 (Gammaproteobacteria); 6 of 6 orthologous groups present.

- RnfA, Na+-translocating ferredoxin:NAD+ oxidoreductase RNF, RnfA subunit (COG4657; EC 7.2.1.2): FNT16_RS12435 (WP_143871883.1, 193 aa)
  2 reduced [2Fe-2S]-[ferredoxin] + Na(+)(in) + NAD(+) + H(+) = 2 oxidized [2Fe-2S]-[ferredoxin] + Na(+)(out) + NADH
- RnfB, Na+-translocating ferredoxin:NAD+ oxidoreductase RNF, RnfB subunit (COG2878; EC 7.2.1.2): FNT16_RS12430 (WP_143871882.1, 188 aa)
  2 reduced [2Fe-2S]-[ferredoxin] + Na(+)(in) + NAD(+) + H(+) = 2 oxidized [2Fe-2S]-[ferredoxin] + Na(+)(out) + NADH
- RnfC, Na+-translocating ferredoxin:NAD+ oxidoreductase  RNF, RnfC subunit (COG4656; EC 7.2.1.2): FNT16_RS12425 (WP_143871881.1, 658 aa)
  2 reduced [2Fe-2S]-[ferredoxin] + Na(+)(in) + NAD(+) + H(+) = 2 oxidized [2Fe-2S]-[ferredoxin] + Na(+)(out) + NADH
- RnfD, Na+-translocating ferredoxin:NAD+ oxidoreductase  RNF, RnfD subunit (COG4658; EC 7.2.1.2): FNT16_RS12420 (WP_143871880.1, 351 aa)
  2 reduced [2Fe-2S]-[ferredoxin] + Na(+)(in) + NAD(+) + H(+) = 2 oxidized [2Fe-2S]-[ferredoxin] + Na(+)(out) + NADH
- RnfE, Na+-translocating ferredoxin:NAD+ oxidoreductase  RNF, RnfE subunit (COG4660; EC 7.2.1.2): FNT16_RS12410 (WP_143871878.1, 232 aa)
  2 reduced [2Fe-2S]-[ferredoxin] + Na(+)(in) + NAD(+) + H(+) = 2 oxidized [2Fe-2S]-[ferredoxin] + Na(+)(out) + NADH
- RnfG, Na+-translocating ferredoxin:NAD+ oxidoreductase RNF, RnfG subunit (COG4659; EC 7.2.1.2): FNT16_RS12415 (WP_143871879.1, 206 aa)
  2 reduced [2Fe-2S]-[ferredoxin] + Na(+)(in) + NAD(+) + H(+) = 2 oxidized [2Fe-2S]-[ferredoxin] + Na(+)(out) + NADH
